Organism: Mus musculus (translated from human by orthology)

Regulation collected from pathway and interaction resources:
1. Rbpj (Recombining binding protein suppressor of hairless) induces transcription of [this gene product] [TFactS; PMID 15979417]

Target: Ucma
Identifier: Q14BU0
Protein name: Unique cartilage matrix-associated protein